A KEGG organism pathway
Organism: Niallia tiangongensis (Prokaryotes > Bacteria > Bacilli > Niallia)
Genes are placed on KEGG's reference pathway by orthology. The organism may not use every step.

[Reactions]
L-Tyrosine => L-Tyrosyl-tRNA(Tyr). ATP + L-Tyrosine + tRNA(Tyr) <=> AMP + Diphosphate + L-Tyrosyl-tRNA(Tyr) (R02918, EC 6.1.1.1). Catalysed by tyrosyl-tRNA synthetase: tyrS (AB3U99_17470), tyrS (AB3U99_22290).
L-Alanine => L-Alanyl-tRNA. ATP + L-Alanine + tRNA(Ala) <=> AMP + Diphosphate + L-Alanyl-tRNA (R03038, EC 6.1.1.7). Catalysed by alanyl-tRNA synthetase: AB3U99_12215, alaS (AB3U99_16210).
L-Arginine => L-Arginyl-tRNA(Arg). ATP + L-Arginine + tRNA(Arg) <=> AMP + Diphosphate + L-Arginyl-tRNA(Arg) (R03646, EC 6.1.1.19). Catalysed by arginyl-tRNA synthetase: argS (AB3U99_10910), argS (AB3U99_22745).
L-Aspartate => L-Aspartyl-tRNA(Asn). ATP + L-Aspartate + tRNA(Asn) <=> AMP + Diphosphate + L-Aspartyl-tRNA(Asn) (R03647, EC 6.1.1.23). Catalysed by nondiscriminating aspartyl-tRNA synthetase: aspS (AB3U99_01640).
L-Asparagine => L-Asparaginyl-tRNA(Asn). ATP + L-Asparagine + tRNA(Asn) <=> AMP + Diphosphate + L-Asparaginyl-tRNA(Asn) (R03648, EC 6.1.1.22). Catalysed by asparaginyl-tRNA synthetase: asnS (AB3U99_14365).
L-Asparaginyl-tRNA(Asn) => L-Aspartyl-tRNA(Asn). L-Asparaginyl-tRNA(Asn) + L-Glutamate + Orthophosphate + ADP <=> L-Aspartyl-tRNA(Asn) + L-Glutamine + ATP + H2O (R04212, EC 6.3.5.6). Catalysed by aspartyl-tRNA(Asn)/glutamyl-tRNA(Gln) amidotransferase subunit A: gatA (AB3U99_02975), AB3U99_05185, AB3U99_05225, AB3U99_21380; aspartyl-tRNA(Asn)/glutamyl-tRNA(Gln) amidotransferase subunit B: gatB (AB3U99_02980); aspartyl-tRNA(Asn)/glutamyl-tRNA(Gln) amidotransferase subunit C: gatC (AB3U99_02970).
L-Cysteine => L-Cysteinyl-tRNA(Cys). ATP + L-Cysteine + tRNA(Cys) <=> AMP + Diphosphate + L-Cysteinyl-tRNA(Cys) (R03650, EC 6.1.1.16). Catalysed by cysteinyl-tRNA synthetase: cysS (AB3U99_00640).
L-Glutamate => L-Glutamyl-tRNA(Gln). ATP + L-Glutamate + tRNA(Gln) <=> AMP + Diphosphate + L-Glutamyl-tRNA(Gln) (R03651, EC 6.1.1.24). Catalysed by nondiscriminating glutamyl-tRNA synthetase: gltX (AB3U99_00630).
L-Glutamine => Glutaminyl-tRNA. ATP + L-Glutamine + tRNA(Gln) <=> AMP + Diphosphate + Glutaminyl-tRNA (R03652, EC 6.1.1.18). Catalysed by glutaminyl-tRNA synthetase: AB3U99_03270, AB3U99_11070.
Glutaminyl-tRNA => L-Glutamyl-tRNA(Gln). Glutaminyl-tRNA + L-Glutamate + Orthophosphate + ADP <=> L-Glutamyl-tRNA(Gln) + L-Glutamine + ATP + H2O (R03905, EC 6.3.5.7). Catalysed by aspartyl-tRNA(Asn)/glutamyl-tRNA(Gln) amidotransferase subunit A: gatA, AB3U99_05185, AB3U99_05225, AB3U99_21380; aspartyl-tRNA(Asn)/glutamyl-tRNA(Gln) amidotransferase subunit B: gatB; aspartyl-tRNA(Asn)/glutamyl-tRNA(Gln) amidotransferase subunit C: gatC.
Glycine => Glycyl-tRNA(Gly). ATP + Glycine + tRNA(Gly) <=> AMP + Diphosphate + Glycyl-tRNA(Gly) (R03654, EC 6.1.1.14). Catalysed by glycyl-tRNA synthetase alpha chain: glyQ (AB3U99_15830); glycyl-tRNA synthetase beta chain: glyS (AB3U99_15825).
L-Histidine => L-Histidyl-tRNA(His). ATP + L-Histidine + tRNA(His) <=> AMP + Diphosphate + L-Histidyl-tRNA(His) (R03655, EC 6.1.1.21). Catalysed by histidyl-tRNA synthetase: hisS (AB3U99_16300).
L-Isoleucine => L-Isoleucyl-tRNA(Ile). ATP + L-Isoleucine + tRNA(Ile) <=> AMP + Diphosphate + L-Isoleucyl-tRNA(Ile) (R03656, EC 6.1.1.5). Catalysed by isoleucyl-tRNA synthetase: ileS (AB3U99_01625), ileS (AB3U99_09420).
L-Leucine => L-Leucyl-tRNA. ATP + L-Leucine + tRNA(Leu) <=> AMP + Diphosphate + L-Leucyl-tRNA (R03657, EC 6.1.1.4). Catalysed by leucyl-tRNA synthetase: leuS (AB3U99_17635).
L-Lysine => L-Lysyl-tRNA. ATP + L-Lysine + tRNA(Lys) <=> AMP + Diphosphate + L-Lysyl-tRNA (R03658, EC 6.1.1.6). Catalysed by lysyl-tRNA synthetase, class II: lysS (AB3U99_00505), lysS (AB3U99_10685).
L-Methionine => L-Methionyl-tRNA. ATP + L-Methionine + tRNA(Met) <=> AMP + Diphosphate + L-Methionyl-tRNA (R03659, EC 6.1.1.10). Catalysed by methionyl-tRNA synthetase: metG (AB3U99_00275), metG (AB3U99_13615).
L-Methionyl-tRNA + 10-Formyltetrahydrofolate <=> Tetrahydrofolate + N-Formylmethionyl-tRNA (R03940, EC 2.1.2.9). Catalysed by methionyl-tRNA formyltransferase: fmt (AB3U99_09590).
L-Phenylalanine => L-Phenylalanyl-tRNA(Phe). ATP + L-Phenylalanine + tRNA(Phe) <=> AMP + Diphosphate + L-Phenylalanyl-tRNA(Phe) (R03660, EC 6.1.1.20). Catalysed by phenylalanyl-tRNA synthetase alpha chain: pheS (AB3U99_16935); phenylalanyl-tRNA synthetase beta chain: pheT (AB3U99_16930).
L-Proline => L-Prolyl-tRNA(Pro). ATP + L-Proline + tRNA(Pro) <=> AMP + Diphosphate + L-Prolyl-tRNA(Pro) (R03661, EC 6.1.1.15). Catalysed by prolyl-tRNA synthetase: AB3U99_10065, proS (AB3U99_19350).
L-Serine => L-Seryl-tRNA(Ser). ATP + L-Serine + tRNA(Ser) <=> AMP + Diphosphate + L-Seryl-tRNA(Ser) (R03662, EC 6.1.1.11). Catalysed by seryl-tRNA synthetase: serS (AB3U99_00100).
L-Threonine => L-Threonyl-tRNA(Thr). ATP + L-Threonine + tRNA(Thr) <=> AMP + Diphosphate + L-Threonyl-tRNA(Thr) (R03663, EC 6.1.1.3). Catalysed by threonyl-tRNA synthetase: thrS (AB3U99_17025).
L-Tryptophan => L-Tryptophanyl-tRNA(Trp). ATP + L-Tryptophan + tRNA(Trp) <=> AMP + Diphosphate + L-Tryptophanyl-tRNA(Trp) (R03664, EC 6.1.1.2). Catalysed by tryptophanyl-tRNA synthetase: trpS (AB3U99_06585), AB3U99_22280.
L-Valine => L-Valyl-tRNA(Val). ATP + L-Valine + tRNA(Val) <=> AMP + Diphosphate + L-Valyl-tRNA(Val) (R03665, EC 6.1.1.9). Catalysed by valyl-tRNA synthetase: AB3U99_16620.
L-Aspartate => L-Aspartyl-tRNA(Asp). tRNA(Asp) + L-Aspartate + ATP <=> L-Aspartyl-tRNA(Asp) + Diphosphate + AMP (R05577, EC 6.1.1.12, 6.1.1.23). Catalysed by aspartyl-tRNA synthetase: aspS (AB3U99_16295); nondiscriminating aspartyl-tRNA synthetase: aspS.
L-Glutamate => L-Glutamyl-tRNA(Glu). tRNA(Glu) + L-Glutamate + ATP <=> L-Glutamyl-tRNA(Glu) + Diphosphate + AMP (R05578, EC 6.1.1.24). Catalysed by nondiscriminating glutamyl-tRNA synthetase: gltX.
L-Serine => L-Seryl-tRNA(Sec). ATP + L-Serine + tRNA(Sec) <=> AMP + Diphosphate + L-Seryl-tRNA(Sec) (R08218, EC 6.1.1.11). Catalysed by seryl-tRNA synthetase: serS.

[Other genes on the map]
AB3U99_02295: tRNA-Asn [K14220]
AB3U99_01015: tRNA-Glu [K14224]
AB3U99_17850: tRNA-Phe [K14231]
AB3U99_04795: tRNA-Trp [K14235]
AB3U99_01030: tRNA-Tyr [K14236]

This pathway is Aminoacyl-tRNA biosynthesis - Niallia tiangongensis.
KEGG pathway ntgc00970
Class: Genetic Information Processing > Translation
